MapMan bin: Photosynthesis > photophosphorylation > Cytb6/f to PS-I electron carriers > cytochrome hemoprotein (Cytc6a)
Species: Populus trichocarpa
Database: MapMan bin assignment (PLAZA 5.0)
Identifier: 1.1.3.2
Parent bin: Photosynthesis > photophosphorylation > Cytb6/f to PS-I electron carriers

Genes assigned to this bin (1):
- LOC18105957 (cytochrome c6, chloroplastic)
